IMP biosynthesis via salvage pathway in Scyliorhinus torazame

Class: Purine metabolism. Proteins placed by automatic annotation (unreviewed entries).

Sub-pathway: IMP from AMP
Step 1 of 1: AMP deaminase (EC 3.5.4.6). Genes: scyTo_0008783 (A0A401PDK4)
  AMP + H2O + H(+) = IMP + NH4(+) [RHEA:14777]

Sub-pathway: IMP from hypoxanthine
Step 1 of 1: hypoxanthine phosphoribosyltransferase (EC 2.4.2.8). Genes: scyTo_0000317 (A0A401NV01)
  GMP + diphosphate = guanine + 5-phospho-alpha-D-ribose 1-diphosphate [RHEA:25424]
  IMP + diphosphate = hypoxanthine + 5-phospho-alpha-D-ribose 1-diphosphate [RHEA:17973]

Not placed at a step:
Other members. Genes: scyTo_0014805 (A0A401NV46), scyTo_0018129 (A0A401Q542)
